Translation factors in Alkalihalobacillus sp. LMS39

Genome GCF_022812285.1 (Bacilli); 11 of 21 orthologous groups present.

- TufA, Translation elongation factor EF-Tu, a GTPase (COG0050): MM271_RS00695 (WP_026673494.1, 396 aa)
- Pth, Peptidyl-tRNA hydrolase (COG0193; EC 3.1.1.29): MM271_RS00300 (WP_243530403.1, 185 aa)
- PrfA, Protein chain release factor RF1 (COG0216): MM271_RS22760 (WP_243529941.1, 356 aa)
- Efp, Translation elongation factor P (EF-P)/translation initiation factor 5A (eIF-5A) (COG0231): MM271_RS10065 (WP_243533610.1, 185 aa)
- Tsf, Translation elongation factor EF-Ts (COG0264): MM271_RS16505 (WP_243528293.1, 294 aa)
- InfC, Translation initiation factor IF-3 (COG0290): MM271_RS19735 (WP_243529213.1, 167 aa)
- FusA, Translation elongation factor EF-G, a GTPase (COG0480): MM271_RS00690 (WP_243530451.1, 692 aa)
- InfB, Translation initiation factor IF-2, a GTPase (COG0532): MM271_RS16440 (WP_243528273.1, 713 aa)
- PrfB, Protein chain release factor PrfB (COG1186): MM271_RS21835 (WP_243529662.1, 366 aa)
- SelB, Selenocysteine-specific translation elongation factor SelB (COG3276): MM271_RS15660 (WP_243528088.1, 633 aa)
- PrfC, Peptide chain release factor RF-3 (COG4108): MM271_RS18535 (WP_243528853.1, 529 aa)
Not found in this genome: SUI1 (COG0023), InfA (COG0361), SUI2 (COG1093), GCD2 (COG1184), eRF1 (COG1503), GCD7 (COG1601), TIF6 (COG1976), EFB1 (COG2092), TEF1 (COG5256), GCD11 (COG5257)
